Chorismate biosynthesis in Candidatus Paraburkholderia kirkii UZHbot1

Class: Metabolic intermediate biosynthesis. Proteins placed by automatic annotation (unreviewed entries).

Sub-pathway: chorismate from D-erythrose 4-phosphate and phosphoenolpyruvate
Step 1 of 7: 3-deoxy-7-phosphoheptulonate synthase (EC 2.5.1.54). Genes: BKIR_c10_6262 (G4M2L3)
  D-erythrose 4-phosphate + phosphoenolpyruvate + H2O = 7-phospho-2-dehydro-3-deoxy-D-arabino-heptonate + phosphate [RHEA:14717]
Step 2 of 7: 3-dehydroquinate synthase (EC 4.2.3.4). Genes: aroB (BKIR_c51_2631, G4MEK9)
  7-phospho-2-dehydro-3-deoxy-D-arabino-heptonate = 3-dehydroquinate + phosphate [RHEA:21968]
Step 3 of 7: 3-dehydroquinate dehydratase (EC 4.2.1.10). Genes: aroQ (BKIR_c63_1813, G4MG77)
  3-dehydroquinate = 3-dehydroshikimate + H2O [RHEA:21096]
Step 4 of 7: shikimate dehydrogenase (NADP(+)) (EC 1.1.1.25). Genes: aroE (BKIR_c8_3479, G4MI52)
  shikimate + NADP(+) = 3-dehydroshikimate + NADPH + H(+) [RHEA:17737]
Step 5 of 7: shikimate kinase (EC 2.7.1.71). Genes: aroK (BKIR_c51_2630, G4MEK8)
  shikimate + ATP = 3-phosphoshikimate + ADP + H(+) [RHEA:13121]
Step 6 of 7: 3-phosphoshikimate 1-carboxyvinyltransferase (EC 2.5.1.19). Genes: aroA (BKIR_c7_1488, G4MGY3)
  3-phosphoshikimate + phosphoenolpyruvate = 5-O-(1-carboxyvinyl)-3-phosphoshikimate + phosphate [RHEA:21256]
Step 7 of 7: chorismate synthase (EC 4.2.3.5). Genes: aroC (BKIR_c57_5552, G4MF96)
  5-O-(1-carboxyvinyl)-3-phosphoshikimate = chorismate + phosphate [RHEA:21020]
